Organism: Asparagus officinalis
Source: MapMan bin assignment (PLAZA 5.0)

Component Magoh (1):
evm.TU.AsparagusV1_04.3219.V1.1

Component Y14 (2):
evm.TU.AsparagusV1_08.2991.V1.1, evm.TU.AsparagusV1_02.1347.V1.1

Component CASC3 (2):
evm.TU.AsparagusV1_03.3020.V1.1, evm.TU.AsparagusV1_08.622.V1.1

MapMan bin: Protein biosynthesis > mRNA quality control > Exon Junction complex (EJC) > core components
Identifier: 17.3.1.1
Parent bin: Protein biosynthesis > mRNA quality control > Exon Junction complex (EJC)
Child terms with annotated genes: Protein biosynthesis > mRNA quality control > Exon Junction complex (EJC) > core components > component Magoh (1); Protein biosynthesis > mRNA quality control > Exon Junction complex (EJC) > core components > component Y14 (2); Protein biosynthesis > mRNA quality control > Exon Junction complex (EJC) > core components > component CASC3 (2)
